A KEGG organism pathway
Organism: Rufibacter sp. DG15C (Prokaryotes > Bacteria > Bacteroidota > Rufibacter)
The steps and any description are KEGG's general ones. This genome's genes are matched to them by orthology.

Reactions:
- 2-Oxo-3-hydroxy-4-phosphobutanoate <=> O-Phospho-4-hydroxy-L-threonine. O-Phospho-4-hydroxy-L-threonine + 2-Oxoglutarate <=> 2-Oxo-3-hydroxy-4-phosphobutanoate + L-Glutamate (R05085, EC 2.6.1.52). Catalysed by phosphoserine aminotransferase: TH61_02135, TH61_04705.
- 3-Amino-2-oxopropyl phosphate => Pyridoxine phosphate. 3-Amino-2-oxopropyl phosphate + 1-Deoxy-D-xylulose 5-phosphate <=> Pyridoxine phosphate + Orthophosphate + 2 H2O (R05838, EC 2.6.99.2). Catalysed by pyridoxine 5-phosphate synthase: TH61_07670.
- Pyridoxine phosphate => Pyridoxal phosphate. Pyridoxine phosphate + Oxygen <=> Hydrogen peroxide + Pyridoxal phosphate (R00278, EC 1.4.3.5). Catalysed by pyridoxamine 5'-phosphate oxidase: TH61_14950.
- O-Phospho-4-hydroxy-L-threonine => 4-Hydroxy-L-threonine. O-Phospho-4-hydroxy-L-threonine + H2O <=> 4-Hydroxy-L-threonine + Orthophosphate (R05086, EC 4.2.3.1). Catalysed by threonine synthase: TH61_15105.
- Pyridoxine <=> Pyridoxal. Pyridoxine + Oxygen <=> Pyridoxal + Hydrogen peroxide (R01711, EC 1.4.3.5). Catalysed by pyridoxamine 5'-phosphate oxidase: TH61_14950.
- Pyridoxamine phosphate => Pyridoxal phosphate. Pyridoxamine phosphate + H2O + Oxygen <=> Pyridoxal phosphate + Ammonia + Hydrogen peroxide (R00277, EC 1.4.3.5). Catalysed by pyridoxamine 5'-phosphate oxidase: TH61_14950.
- Pyridoxamine <=> Pyridoxal. Pyridoxamine + H2O + Oxygen <=> Pyridoxal + Ammonia + Hydrogen peroxide (R01710, EC 1.4.3.5). Catalysed by pyridoxamine 5'-phosphate oxidase: TH61_14950.

Name of this pathway: Vitamin B6 metabolism - Rufibacter sp. DG15C
KEGG pathway rud00750
Class: Metabolism > Metabolism of cofactors and vitamins
